Organism: Trochodendron aralioides
Source: MapMan bin assignment (PLAZA 5.0)

Genes assigned to this bin (1):
- TAR628G1149

MapMan bin: Protein biosynthesis > organelle machinery > mitochondrial ribosome > small ribosomal subunit proteome > component mtRPS5
Identifier: 17.7.1.2.4
Parent bin: Protein biosynthesis > organelle machinery > mitochondrial ribosome > small ribosomal subunit proteome
